CDP-diacylglycerol biosynthesis in Coffea arabica

Class: Phospholipid metabolism. Proteins placed by automatic annotation (unreviewed entries).

Sub-pathway: CDP-diacylglycerol from sn-glycerol 3-phosphate
Step 1 of 3: glycerol-3-phosphate 1-O-acyltransferase (EC 2.3.1.15). Genes: LOC113704175 (A0A6P6TTD3), LOC113706399 (A0A6P6U1Y7)
  sn-glycerol 3-phosphate + an acyl-CoA = a 1-acyl-sn-glycero-3-phosphate + CoA [RHEA:15325]
Step 2 of 3: 1-acylglycerol-3-phosphate O-acyltransferase (EC 2.3.1.51). Genes: LOC113693739 (A0A6P6SQK9), LOC113708648 (A0A6P6U9S6), LOC113711371 (A0A6P6UIQ1), LOC113711811 (A0A6P6UJX7), LOC113713619 (A0A6P6UQS5), LOC113714005 (A0A6P6UT12), LOC113731325 (A0A6P6WBB5)
  a 1-acyl-sn-glycero-3-phosphate + an acyl-CoA = a 1,2-diacyl-sn-glycero-3-phosphate + CoA [RHEA:19709]
Step 3 of 3: phosphatidate cytidylyltransferase (EC 2.7.7.41). Genes: LOC113688138 (A0A6P6S855), LOC113690798 (A0A6P6SDI3), LOC113726813 (A0A6P6VVE8), LOC113731767 (A0A6P6WD55)
  a 1,2-diacyl-sn-glycero-3-phosphate + CTP + H(+) = a CDP-1,2-diacyl-sn-glycerol + diphosphate [RHEA:16229]

Not placed at a step:
Other members. Genes: LOC113708664 (A0A6P6U9B5)
